L-serine biosynthesis in Trichinella patagoniensis

Class: Amino-acid biosynthesis. Proteins placed by automatic annotation (unreviewed entries).

Other members. Genes: PSPH (T12_15429, A0A0V1AB48)
